Dimethylallyl diphosphate biosynthesis in Oliverpabstia intestinalis

Class: Isoprenoid biosynthesis. Proteins placed by automatic annotation (unreviewed entries).

Sub-pathway: dimethylallyl diphosphate from (2E)-4-hydroxy-3-methylbutenyl diphosphate
Step 1 of 1: 4-hydroxy-3-methylbut-2-enyl diphosphate reductase (EC 1.17.7.4). Genes: ispH (FYJ57_07945, A0A7X2TKQ2)
  dimethylallyl diphosphate + 2 oxidized [2Fe-2S]-[ferredoxin] + H2O = (2E)-4-hydroxy-3-methylbut-2-enyl diphosphate + 2 reduced [2Fe-2S]-[ferredoxin] + 2 H(+) [RHEA:24825]
  isopentenyl diphosphate + 2 oxidized [2Fe-2S]-[ferredoxin] + H2O = (2E)-4-hydroxy-3-methylbut-2-enyl diphosphate + 2 reduced [2Fe-2S]-[ferredoxin] + 2 H(+) [RHEA:24488]
